Cellular respiration > oxidative phosphorylation > NADH dehydrogenase complex > module P (proton translocation) > component ND5/NQO12
Spirodela polyrhiza, MapMan bin assignment (MapMan store resource 545)

Identifier: 2.4.1.3.6
Parent bin: Cellular respiration > oxidative phosphorylation > NADH dehydrogenase complex > module P (proton translocation)

Genes assigned to this bin (1):
- yp_006280929.1
